microRNA family: miR-665 (seed CCAGGAG)
Species: Rattus norvegicus
Database: TargetScanHuman 8.0
Description: Members: rno-miR-665 ACCAGGAGGCUGAGGUCCCUUA
Method: default predictions from seed matches in 3' UTRs; a lower score predicts stronger repression; sites lie in this species' sequence aligned to the human 3' UTR, and genes are matched by the human symbol

Cumulative weighted context++ score -0.4 or lower (34):
- Ankrd13c (ankyrin repeat domain 13C)
- Ankrd65 (ankyrin repeat domain 65)
- Asb11 (ankyrin repeat and SOCS box containing 11)
- Bbc3 (Bcl-2 binding component 3)
- Castor2 (cytosolic arginine sensor for mTORC1 subunit 2)
- Ccdc74a (coiled-coil domain containing 74A)
- CDR1
- Chkb (choline kinase beta)
- Cops7b (COP9 signalosome subunit 7B)
- Coro2b (coronin 2B)
- Eno2 (enolase 2)
- Fxyd7 (FXYD domain-containing ion transport regulator 7)
- Gdpd5 (glycerophosphodiester phosphodiesterase domain containing 5)
- Gsx2 (GS homeobox 2)
- Hoxb5 (homeo box B5)
- Isy1 (ISY1 spliceosome associated protein)
- Ldlrap1 (low density lipoprotein receptor adaptor protein 1)
- Luzp1 (leucine zipper protein 1)
- Mcrs1 (microspherule protein 1)
- Mvb12b (multivesicular body subunit 12B)
- Nkiras2 (NFKB inhibitor interacting Ras-like 2)
- Nnat (neuronatin)
- Pigv (phosphatidylinositol glycan anchor biosynthesis, class V)
- Ppm1l (protein phosphatase, Mg2+/Mn2+ dependent, 1L)
- Prr3 (proline rich 3)
- Prss8 (serine protease 8)
- Rfxank (regulatory factor X-associated ankyrin-containing protein)
- Srrm4 (serine/arginine repetitive matrix 4)
- Stk35 (serine/threonine kinase 35)
- Sumo1 (small ubiquitin-like modifier 1)
- Syn1 (synapsin I)
- Tmem41a (transmembrane protein 41a)
- Trim8 (tripartite motif-containing 8)
- Ttc39a (tetratricopeptide repeat domain 39A)

Score from -0.4 to -0.2 (86):
- Abhd4 (abhydrolase domain containing 4, N-acyl phospholipase B)
- AC007375.1
- AC010441.1
- Actr5 (actin related protein 5)
- Ajap1 (adherens junctions associated protein 1)
- Arhgap1 (Rho GTPase activating protein 1)
- Arhgap9 (Rho GTPase activating protein 9)
- Atg4b (autophagy related 4B, cysteine peptidase)
- Babam2 (BRISC and BRCA1 A complex member 2)
- Bcam (basal cell adhesion molecule (Lutheran blood group))
- Bscl2 (BSCL2 lipid droplet biogenesis associated, seipin)
- BTN2A1
- Btn2a2 (butyrophilin, subfamily 2, member A2)
- C1orf147
- C1rl (complement C1r subcomponent like)
- C22orf46
- C3orf38
- C6orf62
- Carhsp1 (calcium regulated heat stable protein 1)
- Cd34 (CD34 molecule)
- Cdc42se1 (CDC42 small effector 1)
- Cdip1 (cell death-inducing p53 target 1)
- Cdkn2b (cyclin-dependent kinase inhibitor 2B)
- Chrnb2 (cholinergic receptor nicotinic beta 2 subunit)
- Csnk1g1 (casein kinase 1, gamma 1)
- CSNK2B-LY6G5B-1181
- Cyth3 (cytohesin 3)
- Dctn3 (dynactin subunit 3)
- Dlx3 (distal-less homeobox 3)
- Dpf2 (double PHD fingers 2)
- Epor (erythropoietin receptor)
- Fhip2b (FHF complex subunit HOOK interacting protein 2B)
- Ficd (FIC domain protein adenylyltransferase)
- Gda (guanine deaminase)
- Gpx3 (glutathione peroxidase 3)
- Grin2b (glutamate ionotropic receptor NMDA type subunit 2B)
- Grm4 (glutamate metabotropic receptor 4)
- Hao1 (hydroxyacid oxidase 1)
- Itih1 (inter-alpha trypsin inhibitor, heavy chain 1)
- Jph4 (junctophilin 4)
- Kcnk7 (potassium two pore domain channel subfamily K member 7)
- Kdr (kinase insert domain receptor)
- Lcmt2 (leucine carboxyl methyltransferase 2)
- Lgi4 (leucine-rich repeat LGI family, member 4)
- Lix1l (limb and CNS expressed 1 like)
- Lsm5 (LSM5 homolog, U6 small nuclear RNA and mRNA degradation associated)
- Mafg (MAF bZIP transcription factor G)
- Megf9 (multiple EGF-like-domains 9)
- Miga2 (mitoguardin 2)
- Mlec (malectin)
- Morc2 (MORC family CW-type zinc finger 2)
- Mpst (mercaptopyruvate sulfurtransferase)
- Mtus1 (microtubule associated scaffold protein 1)
- Nfatc4 (nuclear factor of activated T-cells 4)
- Ocel1 (occludin/ELL domain containing 1)
- Pafah1b2 (platelet-activating factor acetylhydrolase 1b, catalytic subunit 2)
- Pex6 (peroxisomal biogenesis factor 6)
- Pgap2 (post-GPI attachment to proteins 2)
- Pkdcc (protein kinase domain containing, cytoplasmic)
- Prr15l (proline rich 15-like)
- Prx (periaxin)
- Rarb (retinoic acid receptor, beta)
- Rassf5 (Ras association domain family member 5)
- Sdc1 (syndecan 1)
- Sh2d4b (SH2 domain containing 4B)
- Slc26a10 (solute carrier family 26, member 10)
- Slc30a2 (solute carrier family 30 member 2)
- Slc46a1 (solute carrier family 46 member 1)
- Slc7a6 (solute carrier family 7 member 6)
- Slc9a1 (solute carrier family 9 member A1)
- Smad7 (SMAD family member 7)
- Sox17 (SRY-box transcription factor 17)
- Srf (serum response factor)
- St3gal3 (ST3 beta-galactoside alpha-2,3-sialyltransferase 3)
- Syngr2 (synaptogyrin 2)
- Tafa1 (TAFA chemokine like family member 1)
- Tbc1d10c (TBC1 domain family, member 10C)
- Tet3 (tet methylcytosine dioxygenase 3)
- Tm9sf4 (transmembrane 9 superfamily member 4)
- Tom1 (target of myb1 membrane trafficking protein)
- Txnl1 (thioredoxin-like 1)
- Uap1 (UDP-N-acetylglucosamine pyrophosphorylase 1)
- Ube2q1 (ubiquitin conjugating enzyme E2 Q1)
- Wnt2b (Wnt family member 2B)
- Zfp609 (zinc finger protein 609)
- ZNF280C

Score weaker than -0.2, or not scored (189):
Abca9, Abcb8, AC137932.1, Acp7, Adam11, Adgrl1, Agap2, Akt3, Aqr, Arel1, Armc10, Arpc4, ARPC4-TTLL3, Asb6, Atg2a, Atp8a2, Atxn1l, Atxn7l3, B3gnt7, Bnc2, Btbd19, Bysl, C11orf68, C7orf41, Cacnb3,
Cacng8, Capn5, Ccdc171, Ccm2l, Cdc5l, Cfap73, Churc1, Clcn4, Cmc1, Cntnap1, Coro2a, Crtc1, Cxcr5, Ddx49, Dedd, Diaph1, Dram1, Efnb1, Ehd3, Eln, Esrrg, Ext1, Fbxl19, Fgf2, Fgf9,
Fgfr1, Fosl2, Fzd5, Gabrr2, Gan, Gdap1l1, Gga1, Glp1r, Gpatch2l, Grik3, Hemk1, Hm13, Hmgb1, Igf2, Il1rapl1, Impdh1, Ippk, Kat6a, Kcnn3, Kdm5c, Khnyn, KIAA1244, KIAA1324, Kiaa1614, Kif21b,
Kif6, Klhdc3, Lgals3bp, Lif, Litaf, Llgl1, Lrch3, Lrch4, Mafa, Manbal, Mapk4, Med28, Metap2, Mex3a, Mga, Mindy2, Mllt6, Mmp24, Mrpl4, Mtss2, Myoz2, Nectin1, Nectin4, Nfe2l1, Nhsl2,
Nipbl, Nit1, Nlk, Nlrc5, Nme7, Nptxr, Nrg2, Nrgn, Nsd1, Ntmt1, Onecut2, Ormdl3, Ovol1, Pacs1, Pag1, Parva, Pdpk1, Phc2, Phf13, Plagl2, Pole, Polr3h, Pou2f1, Ppp1r9a, Ppp2r2a,
Ppp5c, Prelp, Prickle2, Prr19, Psmd11, Pwwp3a, Rassf7, Rgp1, Rimkla, Rimklb, Rims4, RP11-382J12.1, Rpp14, Rprd2, Rps6ka3, Rtbdn, Sack1f, Septin3, Setbp1, Setd7, Sf1, Slamf6, Slc17a7, Slc23a2, Slc29a1,
Smg6, Snx21, Socs7, Spmip8, Spred1, Srsf10, Stat3, Stk4, Stx1b, Sv2c, Taf5l1, Tbc1d15, Tent4b, Tert, Tet1, Tgfb3, Tgfbr1, Thra, Tmem129, Tmem170a, Tmem242, Tp53i11, Tpt1, Traf4, Trim44,
Trim66, Trmt61a, Trpv4, Ube2j2, Uqcc1, Usp49, Vangl2, Vps4a, Vps53, Wnt8b, Wwc2, Zc3h10, Zcchc24, Zfp652
